A KEGG organism pathway
Organism: Kwoniella bestiolae (Eukaryotes > Fungi > Basidiomycetes > Tremellomycetes)
Derived from the reference map by orthology, which does not show that the pathway is active here.

[Reaction sequence 1]
Step 1: Pyruvate => (S)-2-Acetolactate. (S)-2-Acetolactate + CO2 <=> 2 Pyruvate (R00226, EC 2.2.1.6). Catalysed by acetolactate synthase I/II/III large subunit: I302_105854 (30209377); acetolactate synthase I/III small subunit: I302_106913 (30210220).
Step 2: (S)-2-Acetolactate <=> 3-Hydroxy-3-methyl-2-oxobutanoic acid (R05071, EC 1.1.1.86). Catalysed by ketol-acid reductoisomerase: I302_101276 (30209049).
Step 3: 3-Hydroxy-3-methyl-2-oxobutanoic acid <=> (R)-2,3-Dihydroxy-3-methylbutanoate. (R)-2,3-Dihydroxy-3-methylbutanoate + NADP+ <=> 3-Hydroxy-3-methyl-2-oxobutanoic acid + NADPH + H+ (R04440, EC 1.1.1.86). Catalysed by ketol-acid reductoisomerase: I302_101276.
- Alternative to steps 2-3: (S)-2-Acetolactate => (R)-2,3-Dihydroxy-3-methylbutanoate. (R)-2,3-Dihydroxy-3-methylbutanoate + NADP+ <=> (S)-2-Acetolactate + NADPH + H+ (R04439, EC 1.1.1.86). Catalysed by ketol-acid reductoisomerase: I302_101276.
Step 4: (R)-2,3-Dihydroxy-3-methylbutanoate => 3-Methyl-2-oxobutanoic acid. (R)-2,3-Dihydroxy-3-methylbutanoate <=> 3-Methyl-2-oxobutanoic acid + H2O (R04441, EC 4.2.1.9). Catalysed by dihydroxy-acid dehydratase: I302_101645 (30204723).
Step 5: 3-Methyl-2-oxobutanoic acid => L-Valine. L-Valine + 2-Oxoglutarate <=> 3-Methyl-2-oxobutanoic acid + L-Glutamate (R01214, EC 2.6.1.42). Catalysed by branched-chain amino acid aminotransferase: I302_103144 (30206242), I302_107079 (30210055).
Step 6: New starting compound: 2-Oxobutanoate => (S)-2-Aceto-2-hydroxybutanoate. Pyruvate + 2-Oxobutanoate <=> (S)-2-Aceto-2-hydroxybutanoate + CO2 (R08648, EC 2.2.1.6). Catalysed by acetolactate synthase I/II/III large subunit: I302_105854; acetolactate synthase I/III small subunit: I302_106913.
Step 7: (S)-2-Aceto-2-hydroxybutanoate <=> (R)-3-Hydroxy-3-methyl-2-oxopentanoate (R05069, EC 1.1.1.86). Catalysed by ketol-acid reductoisomerase: I302_101276.
Step 8: (R)-3-Hydroxy-3-methyl-2-oxopentanoate <=> (R)-2,3-Dihydroxy-3-methylpentanoate. (R)-2,3-Dihydroxy-3-methylpentanoate + NADP+ <=> (R)-3-Hydroxy-3-methyl-2-oxopentanoate + NADPH + H+ (R05068, EC 1.1.1.86). Catalysed by ketol-acid reductoisomerase: I302_101276.
Step 9: (R)-2,3-Dihydroxy-3-methylpentanoate => (S)-3-Methyl-2-oxopentanoic acid. (R)-2,3-Dihydroxy-3-methylpentanoate <=> (S)-3-Methyl-2-oxopentanoic acid + H2O (R05070, EC 4.2.1.9). Catalysed by dihydroxy-acid dehydratase: I302_101645.
Step 10: (S)-3-Methyl-2-oxopentanoic acid => L-Isoleucine. L-Isoleucine + 2-Oxoglutarate <=> (S)-3-Methyl-2-oxopentanoic acid + L-Glutamate (R02199, EC 2.6.1.42). Catalysed by branched-chain amino acid aminotransferase: I302_103144, I302_107079.

[Reaction sequence 2]
Step 1: 3-Methyl-2-oxobutanoic acid + Acetyl-CoA => alpha-Isopropylmalate. alpha-Isopropylmalate + CoA <=> Acetyl-CoA + 3-Methyl-2-oxobutanoic acid + H2O (R01213, EC 2.3.3.13). Catalysed by 2-isopropylmalate synthase: I302_101644 (30204722).
Step 2: alpha-Isopropylmalate <=> (2R,3S)-3-Isopropylmalate. alpha-Isopropylmalate <=> 2-Isopropylmaleate + H2O (R03968, EC 4.2.1.33). Catalysed by 3-isopropylmalate dehydratase: I302_105876 (30209400). Then: (2R,3S)-3-Isopropylmalate <=> 2-Isopropylmaleate + H2O (R04001, EC 4.2.1.33). Catalysed by 3-isopropylmalate dehydratase: I302_105876.
Step 3: (2R,3S)-3-Isopropylmalate => 4-Methyl-2-oxopentanoate. (2R,3S)-3-Isopropylmalate + NAD+ <=> (2S)-2-Isopropyl-3-oxosuccinate + NADH + H+ (R04426, EC 1.1.1.85). Catalysed by 3-isopropylmalate dehydrogenase: I302_103323 (30206425). Then: 4-Methyl-2-oxopentanoate + CO2 <=> (2S)-2-Isopropyl-3-oxosuccinate (R01652). Non-enzymatic.

[Further reactions]
- L-Threonine => 2-Oxobutanoate. L-Threonine <=> 2-Oxobutanoate + Ammonia (R00996, EC 4.3.1.19). Catalysed by threonine dehydratase: I302_103919 (30207023), I302_106443 (30210699); L-serine/L-threonine ammonia-lyase: I302_108042 (30211991), I302_107979 (30212056).
- D-erythro-3-Methylmalate => 2-Oxobutanoate. 2-Oxobutanoate + CO2 + NADH + H+ <=> D-erythro-3-Methylmalate + NAD+ (R00994, EC 1.1.1.85). Catalysed by 3-isopropylmalate dehydrogenase: I302_103323.
- L-Leucine <=> 4-Methyl-2-oxopentanoate. L-Leucine + 2-Oxoglutarate <=> 4-Methyl-2-oxopentanoate + L-Glutamate (R01090, EC 2.6.1.42). Catalysed by branched-chain amino acid aminotransferase: I302_103144, I302_107079.

The pathway described above: Valine, leucine and isoleucine biosynthesis - Kwoniella bestiolae
KEGG pathway kbi00290
Class: Metabolism > Amino acid metabolism

[Modules complete in this genome]
- Valine/isoleucine biosynthesis, pyruvate => valine / 2-oxobutanoate => isoleucine (M00019)
- Isoleucine biosynthesis, threonine => 2-oxobutanoate => isoleucine (M00570)
- Leucine biosynthesis, 2-oxoisovalerate => 2-oxoisocaproate (M00432)
